L-phenylalanine degradation in Oreochromis niloticus

Class: Amino-acid degradation. Proteins placed by automatic annotation (unreviewed entries).

Sub-pathway: acetoacetate and fumarate from L-phenylalanine
Step 1 of 6: phenylalanine 4-monooxygenase (EC 1.14.16.1). Genes: Tph (D4HNR5), pah (I3KMV7)
  (6R)-L-erythro-5,6,7,8-tetrahydrobiopterin + L-phenylalanine + O2 = (4aS,6R)-4a-hydroxy-L-erythro-5,6,7,8-tetrahydrobiopterin + L-tyrosine [RHEA:20273]
Step 2 of 6: tyrosine transaminase (EC 2.6.1.5); aromatic-amino-acid transaminase (EC 2.6.1.57). Genes: tat (I3JX51)
  L-tyrosine + 2-oxoglutarate = 3-(4-hydroxyphenyl)pyruvate + L-glutamate [RHEA:15093]
Step 4 of 6: homogentisate 1,2-dioxygenase (EC 1.13.11.5). Genes: hgd (I3KAF1)
  homogentisate + O2 = 4-maleylacetoacetate + H(+) [RHEA:15449]
Step 5 of 6: maleylacetoacetate isomerase (EC 5.2.1.2). Genes: gstz1 (A0A669BLC3)
  4-maleylacetoacetate = 4-fumarylacetoacetate [RHEA:14817]
Step 5 of 6: maleylacetoacetate isomerase (EC 5.2.1.2); glutathione transferase (EC 2.5.1.18). Genes: gstz1 (I3KWB3)
  4-maleylacetoacetate = 4-fumarylacetoacetate [RHEA:14817]
  RX + glutathione = an S-substituted glutathione + a halide anion + H(+) [RHEA:16437]
Step 6 of 6: fumarylacetoacetase (EC 3.7.1.2). Genes: fah (A0A669C3I3)
  4-fumarylacetoacetate + H2O = acetoacetate + fumarate + H(+) [RHEA:10244]
